Organism: Trochodendron aralioides
Source: MapMan bin assignment (PLAZA 5.0)

Heavy chain (5):
TAR623G0521, TAR636G2231, TAR369G1150, TAR369G0545, TAR633G1991

Light chain (7):
TAR369G0587, TAR369G0741, TAR623G0912, TAR624G1045, TAR624G1129, TAR629G3428, TAR633G1797

MapMan bin: Vesicle trafficking > post-Golgi trafficking > clathrin coated vesicle (CCV) machinery > clathrin triskelion structure
Identifier: 22.3.1.1
Parent bin: Vesicle trafficking > post-Golgi trafficking > clathrin coated vesicle (CCV) machinery
Child terms with annotated genes: Vesicle trafficking > post-Golgi trafficking > clathrin coated vesicle (CCV) machinery > clathrin triskelion structure > heavy chain (5); Vesicle trafficking > post-Golgi trafficking > clathrin coated vesicle (CCV) machinery > clathrin triskelion structure > light chain (7)
